N(7)-methylguanine-tRNA biosynthesis in Methylomonas lenta

Class: tRNA modification. Proteins placed by automatic annotation (unreviewed entries).

Member: tRNA (guanine(46)-N(7))-methyltransferase (EC 2.1.1.33). Genes: trmB (A1359_07505, A0A177NEP6)
  guanosine(46) in tRNA + S-adenosyl-L-methionine = N(7)-methylguanosine(46) in tRNA + S-adenosyl-L-homocysteine [RHEA:42708]
